EMBL GEMs Domibacillus tundrae PAMC 80007: Alternate Carbon Metabolism
Organism: Domibacillus tundrae PAMC 80007
87 reactions and 75 genes.
The model file names no subsystems; reactions are grouped by the subsystem or pathway that their identifiers have in BiGG, VMH, KEGG or MetaCyc, so a group may be only a fragment of its pathway.

1. 2-dehydro-D-gluconate reductase (NADH) (2DGLCNRx)
   H+ + NADH + 2-Dehydro-D-gluconate → D-Gluconate + NAD+  (cytosol)
   Genes: WP_046180078.1

2. 5-dehydro-D-gluconate reductase (5DGLCNR), EC 1.1.1.69
   5-Dehydro-D-gluconate + H+ + NADPH ⇌ D-Gluconate + NADP+  (cytosol)
   Genes: WP_046179725.1

3. Gluconokinase (GNK), EC 2.7.1.12
   ATP + D-Gluconate → 6-Phospho-D-gluconate + ADP + H+  (cytosol)
   Genes: WP_046179572.1

4. 2-dehydro-D-gluconate reductase (NADPH) (2DGLCNRy), EC 1.1.1.215
   H+ + NADPH + 2-Dehydro-D-gluconate → D-Gluconate + NADP+  (cytosol)
   Genes: WP_046180078.1

5. 3-hydroxycinnamate hydroxylase (3HCINNMH), EC 1.14.13.127
   3-hydroxycinnamic acid + H+ + NADH + O2 → 2,3-dihydroxicinnamic acid + H2O + NAD+  (cytosol)

6. 2,3-dihydroxycinnamate 1,2-dioxygenase (DHCINDO), EC 1.13.11.16
   2,3-dihydroxicinnamic acid + O2 → H+ + 2-hydroxy-6-ketononatrienedioate  (cytosol)

7. 2-hydroxy-6-ketononotrienedioate hydrolase (HKNTDH), EC 3.7.1.14
   H2O + 2-hydroxy-6-ketononatrienedioate → Fumarate + H+ + 2-Oxopent-4-enoate  (cytosol)
   Genes: WP_046178352.1

8. N-acetylmuramate 6-phosphate hydrolase (ACM6PH), EC 4.2.1.126
   N-acetylmuramate 6-phosphate + H2O → N-Acetyl-D-glucosamine 6-phosphate + D-Lactate  (cytosol)
   Genes: WP_046180087.1

9. N-acetylglucosamine-6-phosphate deacetylase (AGDC), EC 3.5.1.25
   N-Acetyl-D-glucosamine 6-phosphate + H2O → Acetate + D-Glucosamine 6-phosphate  (cytosol)
   Genes: WP_046180313.1

10. Glucosamine-6-phosphate deaminase (G6PDA), EC 3.5.99.6
   D-Glucosamine 6-phosphate + H2O → D-Fructose 6-phosphate + Ammonium  (cytosol)
   Genes: WP_046180314.1

11. D-fructose 6-phosphate phosphatase (F6PP)
   D-Fructose 6-phosphate + H2O → D-Fructose + Phosphate  (cytosol)
   Genes: WP_046179117.1 or WP_046179527.1

12. Hexokinase (D-fructose:ATP) (HEX7), EC 2.7.1.4
   ATP + D-Fructose → ADP + D-Fructose 6-phosphate + H+  (cytosol)
   Genes: WP_046180809.1

13. Mannitol-1-phosphate 5-dehydrogenase (M1PD), EC 1.1.1.17
   D-Mannitol 1-phosphate + NAD+ ⇌ D-Fructose 6-phosphate + H+ + NADH  (cytosol)
   Genes: WP_046180127.1

14. Mannose-6-phosphate isomerase (MAN6PI), EC 5.3.1.8
   D-Mannose 6-phosphate ⇌ D-Fructose 6-phosphate  (cytosol)
   Genes: WP_046178800.1

15. Xylose isomerase (XYLI2), EC 5.3.1.5
   D-Glucose ⇌ D-Fructose  (cytosol)
   Genes: WP_046178429.1

16. N-acetylmannosamine 6-phosphate epimerase (AMANAPEr), EC 5.1.3.9
   N-Acetyl-D-mannosamine 6-phosphate ⇌ N-Acetyl-D-glucosamine 6-phosphate  (cytosol)

17. Alcohol dehydrogenase (methanol) (ALCD1), EC 1.1.1.244
   Methanol + NAD+ ⇌ Formaldehyde + H+ + NADH  (cytosol)
   Genes: WP_046180047.1

18. Alcohol dehydrogenase (glycerol) (ALCD19), EC 1.1.1.72
   D-Glyceraldehyde + H+ + NADH ⇌ Glycerol + NAD+  (cytosol)
   Genes: WP_046179495.1

19. Glycerol kinase (GLYK), EC 2.7.1.30
   ATP + Glycerol → ADP + Glycerol 3-phosphate + H+  (cytosol)
   Genes: WP_046179266.1

20. Glycerol-3-phosphatase (G3PT), EC 3.1.3.21
   Glycerol 3-phosphate + H2O → Glycerol + Phosphate  (cytosol)
   Genes: WP_046179117.1 or WP_046179527.1

21. Alcohol dehydrogenase (butanol) (ALCD4), EC 1.1.1, 1.1.1.-
   NAD+ + Butanol ⇌ Butanal + H+ + NADH  (cytosol)
   Genes: WP_046179495.1 or WP_046180047.1

22. Aldehyde dehydrogenase (butanal, NAD) (ALDD4)
   Butanal + H2O + NAD+ → Butyrate (n-C4:0) + 2 H+ + NADH  (cytosol)
   Genes: WP_046178243.1 or WP_082091501.1

23. Aldehyde dehydrogenase (propanal, NADP) (ALDD3y)
   H2O + NADP+ + Propanal → 2 H+ + NADPH + Propionate (n-C3:0)  (cytosol)
   Genes: WP_046180912.1

24. Propionate kinase (PPAKr), EC 2.7.2.15
   ADP + Propanoyl phosphate ⇌ ATP + Propionate (n-C3:0)  (cytosol)
   Genes: WP_046180880.1

25. Allantoate amidohydrolase (ALLTAMH), EC 3.5.3.9
   Allantoate + 2 H+ + 2 H2O → CO2 + 2 Ammonium + (-)-Ureidoglycolate  (cytosol)
   Genes: WP_046180842.1

26. N-acetyl-D-mannosamine kinase (AMANK), EC 2.7.1.60
   N-Acetyl-D-mannosamine + ATP → N-Acetyl-D-mannosamine 6-phosphate + ADP + H+  (cytosol)
   Genes: WP_046178190.1

27. L-fucose isomerase (ARABDI), EC 5.3.1.3
   D Arabinose ⇌ D-Ribulose  (cytosol)
   Genes: WP_046179261.1

28. L-arabinose isomerase (ARAI), EC 5.3.1.4
   L-Arabinose ⇌ L-Ribulose  (cytosol)
   Genes: WP_046179464.1

29. L-ribulokinase (L-ribulose) (RBK_L1), EC 2.7.1.16
   ATP + L-Ribulose → ADP + H+ + L-Ribulose 5-phosphate  (cytosol)
   Genes: WP_046179465.1

30. L-ribulose-phosphate 4-epimerase (RBP4E), EC 5.1.3.4
   L-Ribulose 5-phosphate ⇌ D-Xylulose 5-phosphate  (cytosol)
   Genes: WP_046179466.1

31. 3,5-cyclic-nucleotide phosphodiesterase (CDGUNPD)
   H2O + Cyclic diguanosine monophosphate → H+ + 5-Phosphoguanylyl(3->5)guanosine  (cytosol)
   Genes: WP_046178712.1 or WP_046178979.1 or WP_046179060.1 or WP_046179502.1 or WP_046179513.1 or WP_046179682.1 or WP_046180653.1 or WP_046181099.1 or WP_052728565.1 or WP_082091545.1

32. Beta-fructofuranosidase (FFSD), EC 3.2.1.26
   H2O + Sucrose 6-phosphate → D-Fructose + D-Glucose 6-phosphate  (cytosol)
   Genes: WP_046180853.1

33. Phosphoglucomutase (PGMT), EC 5.4.2.5
   D-Glucose 1-phosphate ⇌ D-Glucose 6-phosphate  (cytosol)
   Genes: WP_046179599.1

34. Formyl-CoA Transferase (FORCT), EC 2.8.3.16
   Formyl-CoA + Oxalate ⇌ Formate + Oxalyl-CoA  (cytosol)
   Genes: WP_046180070.1

35. Fructose-1-phosphate kinase (FRUK), EC 2.7.1.56
   ATP + D-Fructose 1-phosphate → ADP + D-Fructose 1,6-bisphosphate + H+  (cytosol)
   Genes: WP_046178689.1

36. A-galactosidase (melibiose) (GALS3), EC 3.2.1.22
   H2O + Melibiose → D-Galactose + D-Glucose  (cytosol)
   Genes: WP_046179478.1 or WP_046180812.1

37. Galactokinase (GALKr), EC 2.7.1.6
   ATP + D-Galactose ⇌ ADP + Alpha-D-Galactose 1-phosphate + H+  (cytosol)
   Genes: WP_046179558.1

38. UDPglucose--hexose-1-phosphate uridylyltransferase (UGLT), EC 2.7.7.12
   Alpha-D-Galactose 1-phosphate + UDPglucose ⇌ D-Glucose 1-phosphate + UDPgalactose  (cytosol)

39. UDPglucose 4-epimerase (UDPG4E), EC 5.1.3.2
   UDPglucose ⇌ UDPgalactose  (cytosol)
   Genes: WP_046178223.1 or WP_046178338.1 or WP_046179557.1

40. Galactitol-1-phosphate dehydrogenase (GLTPD), EC 1.1.1.251, 1.1.1.
   Galactitol 1-phosphate + NAD+ ⇌ H+ + NADH + D-Tagatose 6-phosphate  (cytosol)
   Genes: WP_046179358.1 or WP_046180074.1

41. Phosphofructokinase (PFK_2), EC 2.7.1.56
   ATP + D-Tagatose 6-phosphate → ADP + H+ + D-Tagatose 1,6-biphosphate  (cytosol)
   Genes: WP_046178932.1

42. Tagatose-bisphosphate aldolase (TGBPA), EC 4.1.2.40
   D-Tagatose 1,6-biphosphate ⇌ Dihydroxyacetone phosphate + Glyceraldehyde 3-phosphate  (cytosol)

43. Alkaline phosphatase (ALKP), EC 3.1.3.2
   Dihydroxyacetone phosphate + H2O → Dihydroxyacetone + Phosphate  (cytosol)
   Genes: WP_046179850.1

44. 4-hydroxy-2-oxopentanoate aldolase (HOPNTAL), EC 4.1.3.39
   4-Hydroxy-2-oxopentanoate → Acetaldehyde + Pyruvate  (cytosol)
   Genes: WP_046179103.1

45. Aldehyde dehydrogenase (acetaldehyde, NAD) (ALDD2x), EC 1.2.1.5
   Acetaldehyde + H2O + NAD+ → Acetate + 2 H+ + NADH  (cytosol)
   Genes: WP_046178243.1 or WP_046180045.1 or WP_046180912.1 or WP_082091501.1

46. Aldehyde dehydrogenase (acetaldehyde, NADP) (ALDD2y), EC 1.2.1.5
   Acetaldehyde + H2O + NADP+ → Acetate + 2 H+ + NADPH  (cytosol)
   Genes: WP_046180912.1

47. Hydroxypyruvate isomerase (HPYRI), EC 5.3.1.22
   Hydroxypyruvate ⇌ 2-Hydroxy-3-oxopropanoate  (cytosol)

48. Tartronate semialdehyde reductase (TRSARr), EC 1.1.1.60
   2-Hydroxy-3-oxopropanoate + H+ + NADH ⇌ (R)-Glycerate + NAD+  (cytosol)
   Genes: WP_046181387.1

49. Hydroxypyruvate reductase (NADH) (HPYRRx), EC 1.1.1.81
   H+ + Hydroxypyruvate + NADH → (R)-Glycerate + NAD+  (cytosol)
   Genes: WP_046180078.1

50. Hydroxypyruvate reductase (NADPH) (HPYRRy), EC 1.1.1.81
   H+ + Hydroxypyruvate + NADPH → (R)-Glycerate + NADP+  (cytosol)
   Genes: WP_046180078.1

51. Ketoinositol reductase (INOSR)
   Myo-Inositol + NADP+ ⇌ H+ + NADPH + 2-Inosose  (cytosol)
   Genes: WP_046178286.1 or WP_046179337.1

52. B-galactosidase (LACZ), EC 3.2.1.23
   H2O + Lactose → D-Galactose + D-Glucose  (cytosol)
   Genes: WP_046178426.1

53. Lactaldehyde dehydrogenase (LCADi), EC 1.2.1.22
   H2O + L-Lactaldehyde + NAD+ → 2 H+ + L-Lactate + NADH  (cytosol)
   Genes: WP_046178243.1 or WP_046180912.1 or WP_082091501.1

54. Lacaldehyde reductase (S-propane-1,2-diol forming) (LCARS), EC 1.1.1.77
   H+ + L-Lactaldehyde + NADH ⇌ (S)-Propane-1,2-diol + NAD+  (cytosol)
   Genes: WP_046179495.1

55. Malate decarboxylating oxidoreductase (decarboxylating) (MALDDH), EC 1.1.1.83
   D-Malate + NAD+ → CO2 + NADH + Pyruvate  (cytosol)
   Genes: WP_046179561.1

56. Maltodextrin glucosidase (maltoheptaose) (MLTG5), EC 3.2.1.20
   H2O + Maltoheptaose → D-Glucose + Maltohexaose  (cytosol)
   Genes: WP_046180130.1

57. Maltodextrin glucosidase (maltohexaose) (MLTG4), EC 3.2.1.20
   H2O + Maltohexaose → D-Glucose + Maltopentaose  (cytosol)
   Genes: WP_046180130.1

58. Maltodextrin glucosidase (maltopentaose) (MLTG3), EC 3.2.1.74
   H2O + Maltopentaose → D-Glucose + Maltotetraose  (cytosol)
   Genes: WP_046180130.1

59. Maltodextrin glucosidase (maltotetraose) (MLTG2)
   H2O + Maltotetraose → D-Glucose + Maltotriose  (cytosol)
   Genes: WP_046180130.1

60. Maltodextrin glucosidase (maltotriose) (MLTG1), EC 3.2.1.20
   H2O + Maltotriose → D-Glucose + Maltose  (cytosol)
   Genes: WP_046180130.1

61. Ring 1,2-phenylacetyl-CoA epoxidase (NADPH) (PACCOAE)
   H+ + NADPH + O2 + Phenylacetyl-CoA → H2O + NADP+ + Ring 1,2-epoxyphenylacetyl-CoA  (cytosol)

62. Ring 1,2-epoxyphenylacetyl-CoA isomerase (oxepin-CoA forming) (REPHACCOAI)
   Ring 1,2-epoxyphenylacetyl-CoA ⇌ 2-oxepin-2(3H)-ylideneacetyl-CoA  (cytosol)
   Genes: WP_046179917.1

63. Oxepin-CoA hydrolase/ 3-oxo-5,6-dehydrosuberyl-CoA semialdehyde dehydrogenase (NADP+) (OXCOAHDH)
   2-oxepin-2(3H)-ylideneacetyl-CoA + 2 H2O + NADP+ → 3-oxo-5,6-dehydrosuberyl-CoA + 2 H+ + NADPH  (cytosol)

64. 3-oxo-5,6-dehydrosuberyl-CoA thiolase (OXDHCOAT), EC 2.3.1.223
   3-oxo-5,6-dehydrosuberyl-CoA + CoA → 2,3-dehydroadipyl-CoA + Acetyl-CoA  (cytosol)
   Genes: WP_046179917.1 and WP_046180117.1

65. 2,3-dehydroadipyl-CoA hydratase (DHACOAH), EC 4.2.1.17
   2,3-dehydroadipyl-CoA + H2O ⇌ (3S)-3-Hydroxyadipyl-CoA  (cytosol)
   Genes: WP_046179660.1

66. 3-hydroxyadipyl-CoA dehydrogenase (NAD+) (HADPCOADH3), EC 1.1.1.35
   (3S)-3-Hydroxyadipyl-CoA + NAD+ ⇌ H+ + NADH + 3-Oxoadipyl-CoA  (cytosol)

67. Phosphoglycolate phosphatase (PGLYCP), EC 3.1.3.18
   2-Phosphoglycolate + H2O → Glycolate + Phosphate  (cytosol)
   Genes: WP_046178193.1 or WP_046178386.1 or WP_046180879.1 or WP_046181018.1

68. Phosphomannomutase (PMANM), EC 5.4.2.8
   D-Mannose 1-phosphate ⇌ D-Mannose 6-phosphate  (cytosol)
   Genes: WP_046178800.1 or WP_046180015.1

69. Pyruvate synthase (POR3b)
   2-Oxobutanoate + CoA + Ferredoxin (oxidized form 4:2) ⇌ CO2 + H+ + Propanoyl-CoA + Ferredoxin (reduced form 4:2)  (cytosol)

70. 4-methyl-2-oxopentaoate dehydrogenase (ferredoxin) (VOR1b)
   4-Methyl-2-oxopentanoate + CoA + Ferredoxin (oxidized form 4:2) ⇌ CO2 + H+ + Isovaleryl-CoA + Ferredoxin (reduced form 4:2)  (cytosol)

71. Propanoyl-CoA: succinate CoA-transferase (PPCSCT), EC 2.8.3.1
   Propanoyl-CoA + Succinate → Propionate (n-C3:0) + Succinyl-CoA  (cytosol)
   Genes: WP_046179097.1

72. Methylmalonyl-CoA mutase (MMM)
   Succinyl-CoA → (S)-Methylmalonyl-CoA  (cytosol)
   Genes: WP_046180438.1

73. Methylmalonyl-CoA decarboxylase (MMCD), EC 4.1.1.9
   H+ + (S)-Methylmalonyl-CoA → CO2 + Propanoyl-CoA  (cytosol)

74. Phosphate acetyltransferase (PTA2), EC 2.3.1.8
   Phosphate + Propanoyl-CoA → CoA + Propanoyl phosphate  (cytosol)

75. Methylmalonyl-CoA epimerase (MME), EC 5.1.99.1
   (R)-Methylmalonyl-CoA ⇌ (S)-Methylmalonyl-CoA  (cytosol)
   Genes: WP_046180442.1

76. Methylmalonyl-CoA mutase (MMM2), EC 5.4.99.2
   Succinyl-CoA → (R)-Methylmalonyl-CoA  (cytosol)
   Genes: WP_046180438.1 or (WP_046180438.1 and WP_082091556.1)

77. Phosphopentomutase (PPM), EC 5.4.2, 5.4.2.2, 5.4.2.7
   Alpha-D-Ribose 1-phosphate ⇌ Alpha-D-Ribose 5-phosphate  (cytosol)
   Genes: WP_046180454.1

78. Ribose 5-phosphate phosphatase (R5PP)
   H2O + Alpha-D-Ribose 5-phosphate → Phosphate + D-Ribose  (cytosol)
   Genes: WP_046179117.1 or WP_046179527.1

79. Ribokinase (RBK), EC 2.7.1.15
   ATP + D-Ribose → ADP + H+ + Alpha-D-Ribose 5-phosphate  (cytosol)
   Genes: WP_046180057.1

80. Phosphopentomutase 2 (deoxyribose) (PPM2), EC 5.4.2.7
   2-Deoxy-D-ribose 1-phosphate ⇌ 2-Deoxy-D-ribose 5-phosphate  (cytosol)
   Genes: WP_046180454.1

81. Deoxyribose-phosphate aldolase (DRPA), EC 4.1.2.4
   2-Deoxy-D-ribose 5-phosphate → Acetaldehyde + Glyceraldehyde 3-phosphate  (cytosol)
   Genes: WP_046178756.1

82. Sucrose hydrolyzing enzyme (SUCR), EC 3.2.1.48
   H2O + Sucrose → D-Fructose + D-Glucose  (cytosol)
   Genes: WP_046180853.1

83. Trehalose-6-phosphate hydrolase (TRE6PH), EC 3.2.1.93
   H2O + Alpha,alpha'-Trehalose 6-phosphate → D-Glucose 6-phosphate + D-Glucose  (cytosol)
   Genes: WP_046179714.1

84. Xylose isomerase (XYLI1), EC 5.3.1.5
   D-Xylose ⇌ D-Xylulose  (cytosol)
   Genes: WP_046178429.1

85. Xylulokinase (XYLK), EC 2.7.1.17
   ATP + D-Xylulose → ADP + H+ + D-Xylulose 5-phosphate  (cytosol)
   Genes: WP_046178430.1

86. L-xylulokinase (XYLK2), EC 2.7.1.53
   ATP + L-Xylulose → ADP + H+ + L-Xylulose 5-phosphate  (cytosol)

87. L-xylulose 5-phosphate 3-epimerase (X5PL3E), EC 5.1.3.22
   L-Xylulose 5-phosphate → L-Ribulose 5-phosphate  (cytosol)
   Genes: WP_046179466.1